Organism: Carpinus fangiana
Source: MapMan bin assignment (PLAZA 5.0)

Genes assigned to this bin (2):
- Cfa015032
- Cfa024397

MapMan bin: Amino acid metabolism > biosynthesis > aspartate family > aspartate-derived amino acids > aspartate-semialdehyde dehydrogenase
Identifier: 4.1.2.2.2
Parent bin: Amino acid metabolism > biosynthesis > aspartate family > aspartate-derived amino acids
